# Novobiocin biosynthesis - Elizabethkingia meningoseptica
KEGG pathway emg00401
Organism: Elizabethkingia meningoseptica (Prokaryotes > Bacteria > Bacteroidota > Elizabethkingia)
Projected from a reference pathway through KEGG orthologs, so not all of it need apply to this organism.
Class: Metabolism > Biosynthesis of other secondary metabolites

## Reactions
L-Tyrosine <=> 3-(4-Hydroxyphenyl)pyruvate. L-Tyrosine + 2-Oxoglutarate <=> 3-(4-Hydroxyphenyl)pyruvate + L-Glutamate (R00734, EC 2.6.1.1, 2.6.1.9). Catalysed by aspartate aminotransferase: BBD33_09815, BBD33_00455, BBD33_11565; histidinol-phosphate aminotransferase: BBD33_14390.
Prephenate => 3-(4-Hydroxyphenyl)pyruvate. Prephenate + NAD+ <=> 3-(4-Hydroxyphenyl)pyruvate + CO2 + NADH + H+ (R01728, EC 1.3.1.12). Catalysed by prephenate dehydrogenase: BBD33_08690.
